# Terpenoid backbone biosynthesis - Odoribacter splanchnicus
KEGG pathway osp00900
Organism: Odoribacter splanchnicus (Prokaryotes > Bacteria > Bacteroidota > Odoribacter)
Genes are placed on KEGG's reference pathway by orthology. The organism may not use every step.
Class: Metabolism > Metabolism of terpenoids and polyketides

Terpenoids, also known as isoprenoids, are a large class of natural products consisting of isoprene (C5) units. There are two biosynthetic pathways, the mevalonate pathway and the non-mevalonate pathway or the MEP/DOXP pathway, for the terpenoid building blocks: isopentenyl diphosphate (IPP) and dimethylallyl diphosphate (DMAPP). The action of prenyltransferases then generates higher-order building blocks: geranyl diphosphate (GPP), farsenyl diphosphate (FPP), and geranylgeranyl diphosphate (GGPP), which are the precursors of monoterpenoids (C10), sesquiterpenoids (C15), and diterpenoids (C20), respectively. Condensation of these building blocks gives rise to the precursors of sterols (C30) and carotenoids (C40). The MEP/DOXP pathway is absent in higher animals and fungi, but in green plants the MEP/DOXP and mevalonate pathways co-exist in separate cellular compartments. The MEP/DOXP pathway, operating in the plastids, is responsible for the formation of essential oil monoterpenes and linalyl acetate, some sesquiterpenes, diterpenes, and carotenoids and phytol. The mevalonate pathway, operating in the cytosol, gives rise to triterpenes, sterols, and most sesquiterpenes.

C5 isoprenoid biosynthesis, non-mevalonate pathway (module M00096, partly present):
Step 1: D-Glyceraldehyde 3-phosphate + Pyruvate <=> 1-Deoxy-D-xylulose 5-phosphate. Pyruvate + D-Glyceraldehyde 3-phosphate <=> 1-Deoxy-D-xylulose 5-phosphate + CO2 (R05636, EC 2.2.1.7). Catalysed by 1-deoxy-D-xylulose-5-phosphate synthase: Odosp_2705.
Step 2: 1-Deoxy-D-xylulose 5-phosphate => 2-C-Methyl-D-erythritol 4-phosphate. 2-C-Methyl-D-erythritol 4-phosphate + NADP+ <=> 1-Deoxy-D-xylulose 5-phosphate + NADPH + H+ (R05688, EC 1.1.1.267). Catalysed by 1-deoxy-D-xylulose-5-phosphate reductoisomerase: Odosp_1645.
Step 3: 2-C-Methyl-D-erythritol 4-phosphate => 4-(Cytidine 5'-diphospho)-2-C-methyl-D-erythritol. Reaction R05633. No gene is listed for this step.
Step 4: 4-(Cytidine 5'-diphospho)-2-C-methyl-D-erythritol => 2-Phospho-4-(cytidine 5'-diphospho)-2-C-methyl-D-erythritol. 4-(Cytidine 5'-diphospho)-2-C-methyl-D-erythritol + ATP <=> 2-Phospho-4-(cytidine 5'-diphospho)-2-C-methyl-D-erythritol + ADP (R05634, EC 2.7.1.148). Catalysed by 4-diphosphocytidyl-2-C-methyl-D-erythritol kinase: Odosp_0590.
Step 5: 2-Phospho-4-(cytidine 5'-diphospho)-2-C-methyl-D-erythritol => 2-C-Methyl-D-erythritol 2,4-cyclodiphosphate. 2-Phospho-4-(cytidine 5'-diphospho)-2-C-methyl-D-erythritol <=> 2-C-Methyl-D-erythritol 2,4-cyclodiphosphate + CMP (R05637, EC 4.6.1.12). Catalysed by 2-C-methyl-D-erythritol 2,4-cyclodiphosphate synthase: Odosp_2174.
Step 6: 2-C-Methyl-D-erythritol 2,4-cyclodiphosphate => 1-Hydroxy-2-methyl-2-butenyl 4-diphosphate. 2-C-Methyl-D-erythritol 2,4-cyclodiphosphate + 2 Reduced ferredoxin <=> 1-Hydroxy-2-methyl-2-butenyl 4-diphosphate + H2O + 2 Oxidized ferredoxin (R08689, EC 1.17.7.1). Catalysed by (E)-4-hydroxy-3-methylbut-2-enyl-diphosphate synthase: Odosp_2912. Alternatively: 1-Hydroxy-2-methyl-2-butenyl 4-diphosphate + H2O + Oxidized flavodoxin <=> 2-C-Methyl-D-erythritol 2,4-cyclodiphosphate + Reduced flavodoxin (R10859, EC 1.17.7.3). Catalysed by (E)-4-hydroxy-3-methylbut-2-enyl-diphosphate synthase: Odosp_2912.
Step 7: 1-Hydroxy-2-methyl-2-butenyl 4-diphosphate => Isopentenyl diphosphate. 1-Hydroxy-2-methyl-2-butenyl 4-diphosphate + 2 Reduced ferredoxin + 2 H+ <=> Isopentenyl diphosphate + 2 Oxidized ferredoxin + H2O (R05884, EC 1.17.7.4). Catalysed by 4-hydroxy-3-methylbut-2-en-1-yl diphosphate reductase: Odosp_0361.
Step 8: Isopentenyl diphosphate <=> Dimethylallyl diphosphate. Reaction R01123. No gene is listed for this step.

C10-C20 isoprenoid biosynthesis, bacteria (module M00364, partly present):
Step 1: Dimethylallyl diphosphate + Isopentenyl diphosphate => Geranyl diphosphate. Dimethylallyl diphosphate + Isopentenyl diphosphate <=> Diphosphate + Geranyl diphosphate (R01658, EC 2.5.1.1). Catalysed by geranylgeranyl diphosphate synthase, type II: Odosp_2666.
Step 2: Geranyl diphosphate + Isopentenyl diphosphate => trans,trans-Farnesyl diphosphate. Geranyl diphosphate + Isopentenyl diphosphate <=> Diphosphate + trans,trans-Farnesyl diphosphate (R02003, EC 2.5.1.10). Catalysed by geranylgeranyl diphosphate synthase, type II: Odosp_2666.
Step 3: trans,trans-Farnesyl diphosphate + Isopentenyl diphosphate => Geranylgeranyl diphosphate. trans,trans-Farnesyl diphosphate + Isopentenyl diphosphate <=> Diphosphate + Geranylgeranyl diphosphate (R02061, EC 2.5.1.29). Catalysed by geranylgeranyl diphosphate synthase, type II: Odosp_2666.

Further reactions:
* 1-Hydroxy-2-methyl-2-butenyl 4-diphosphate => Dimethylallyl diphosphate. Dimethylallyl diphosphate + 2 Oxidized ferredoxin + H2O <=> 1-Hydroxy-2-methyl-2-butenyl 4-diphosphate + 2 Reduced ferredoxin + 2 H+ (R08210, EC 1.17.7.4). Catalysed by 4-hydroxy-3-methylbut-2-en-1-yl diphosphate reductase: Odosp_0361.
* trans,trans-Farnesyl diphosphate => di-trans,poly-cis-Undecaprenyl diphosphate. trans,trans-Farnesyl diphosphate + 8 Isopentenyl diphosphate <=> di-trans,poly-cis-Undecaprenyl diphosphate + 8 Diphosphate (R06447, EC 2.5.1.31). Catalysed by undecaprenyl diphosphate synthase: Odosp_2152.
* S-Farnesyl protein => Protein C-terminal S-farnesyl-L-cysteine. S-Farnesyl protein + H2O <=> Protein C-terminal S-farnesyl-L-cysteine + Peptide (R09845, EC 3.4.24.84). Catalysed by STE24 endopeptidase: Odosp_0533.

Compounds on the reference map, across all species:
Pyruvate; Acetyl-CoA; D-Glyceraldehyde 3-phosphate; Isopentenyl diphosphate; Dimethylallyl diphosphate; Acetoacetyl-CoA; Geranyl diphosphate; Geranylgeranyl diphosphate; (S)-3-Hydroxy-3-methylglutaryl-CoA; (R)-Mevalonate; trans,trans-Farnesyl diphosphate; (R)-5-Phosphomevalonate; (2E,6E)-Farnesol; (R)-5-Diphosphomevalonate; all-trans-Hexaprenyl diphosphate; cis-1,4-Polyisoprene; 2-trans,6-trans-Farnesal; all-trans-Nonaprenyl diphosphate; all-trans-Octaprenyl diphosphate; all-trans-Heptaprenyl diphosphate; Protein C-terminal S-farnesyl-L-cysteine; di-trans,poly-cis-Undecaprenyl diphosphate; Protein C-terminal S-farnesyl-L-cysteine methyl ester; Phytyl diphosphate; ditrans,polycis-Polyprenyl diphosphate; Polyprenol; 2-C-Methyl-D-erythritol 4-phosphate; 4-(Cytidine 5'-diphospho)-2-C-methyl-D-erythritol; 2-Phospho-4-(cytidine 5'-diphospho)-2-C-methyl-D-erythritol; 1-Deoxy-D-xylulose 5-phosphate; 2-C-Methyl-D-erythritol 2,4-cyclodiphosphate; 1-Hydroxy-2-methyl-2-butenyl 4-diphosphate; Isoprene; 2-cis,6-trans-Farnesyl diphosphate; all-trans-Decaprenyl diphosphate; trans,octacis-Decaprenyl diphosphate; Farnesylcysteine; 2-cis,6-cis-Farnesyl diphosphate; tritrans,heptacis-Undecaprenyl diphosphate; trans,polycis-Polyprenyl diphosphate; S-Farnesyl protein; trans,trans-Farnesyl phosphate; Isopentenyl phosphate; (R)-Mevalonate 3-phosphate; (R)-Mevalonate 3,5-bisphosphate; trans-Anhydromevalonate 5-phosphate

Related pathways:
* Glycolysis / Gluconeogenesis; Ubiquinone and other terpenoid-quinone biosynthesis; Cysteine and methionine metabolism
